MapMan bin: Protein modification > glycosylation > N-linked glycosylation > oligosaccharyl transferase (OST) complex
Species: Zostera marina
Database: MapMan bin assignment (PLAZA 5.0)
Identifier: 18.1.1.5
Parent bin: Protein modification > glycosylation > N-linked glycosylation
Child terms with annotated genes: Protein modification > glycosylation > N-linked glycosylation > oligosaccharyl transferase (OST) complex > component OST1 (2); Protein modification > glycosylation > N-linked glycosylation > oligosaccharyl transferase (OST) complex > component OST2 (2); Protein modification > glycosylation > N-linked glycosylation > oligosaccharyl transferase (OST) complex > component OST3/6 (1); Protein modification > glycosylation > N-linked glycosylation > oligosaccharyl transferase (OST) complex > component DGL1 (1); Protein modification > glycosylation > N-linked glycosylation > oligosaccharyl transferase (OST) complex > component HAP6 (1); Protein modification > glycosylation > N-linked glycosylation > oligosaccharyl transferase (OST) complex > component STT3 (3)

Protein modification > glycosylation > N-linked glycosylation > oligosaccharyl transferase (OST) complex > component OST1 (2):
Zosma03g35260, Zosma01g38010

Protein modification > glycosylation > N-linked glycosylation > oligosaccharyl transferase (OST) complex > component OST2 (2):
- Zosma03g01800
- Zosma03g36290

Protein modification > glycosylation > N-linked glycosylation > oligosaccharyl transferase (OST) complex > component OST3/6 (1):
- Zosma03g31950

Protein modification > glycosylation > N-linked glycosylation > oligosaccharyl transferase (OST) complex > component DGL1 (1):
Zosma05g17990

Protein modification > glycosylation > N-linked glycosylation > oligosaccharyl transferase (OST) complex > component HAP6 (1):
Zosma06g04660

Protein modification > glycosylation > N-linked glycosylation > oligosaccharyl transferase (OST) complex > component STT3 (3):
- Zosma01g08630
- Zosma03g24440
- Zosma04g15800
